Pathway: Arginine and proline metabolism - Nibricoccus aquaticus HZ-65
KEGG pathway vbh00330
Organism: Nibricoccus aquaticus HZ-65 (Prokaryotes > Bacteria > Verrucomicrobiota > Nibricoccus)
Projected from a reference pathway through KEGG orthologs, so not all of it need apply to this organism.
Class: Metabolism > Amino acid metabolism

Proline biosynthesis, glutamate => proline (module M00015, complete in this genome)
1) L-Glutamate => L-Glutamyl 5-phosphate. ATP + L-Glutamate <=> ADP + L-Glutamyl 5-phosphate (R00239, EC 2.7.2.11). Catalysed by glutamate 5-kinase: proB (CMV30_13390).
2) L-Glutamyl 5-phosphate => L-Glutamate 5-semialdehyde. L-Glutamate 5-semialdehyde + Orthophosphate + NADP+ <=> L-Glutamyl 5-phosphate + NADPH + H+ (R03313, EC 1.2.1.41). Catalysed by glutamate-5-semialdehyde dehydrogenase: CMV30_04680.
3) L-Glutamate 5-semialdehyde <=> (S)-1-Pyrroline-5-carboxylate. L-Glutamate 5-semialdehyde <=> (S)-1-Pyrroline-5-carboxylate + H2O (R03314). Non-enzymatic.
4) (S)-1-Pyrroline-5-carboxylate <=> L-Proline. L-Proline + NADP+ <=> (S)-1-Pyrroline-5-carboxylate + NADPH + H+ (R01251, EC 1.5.1.2). Catalysed by pyrroline-5-carboxylate reductase: CMV30_16355.

Further reactions
  L-Arginine => Agmatine. L-Arginine <=> Agmatine + CO2 (R00566, EC 4.1.1.19). Catalysed by arginine decarboxylase: CMV30_01005.
  (S)-1-Pyrroline-5-carboxylate <=> L-Proline. L-Proline + NAD+ <=> (S)-1-Pyrroline-5-carboxylate + NADH + H+ (R01248, EC 1.5.1.2). Catalysed by pyrroline-5-carboxylate reductase: CMV30_16355.
  4-Guanidinobutanamide => 4-Guanidinobutanoate. 4-Guanidinobutanamide + H2O <=> 4-Guanidinobutanoate + Ammonia (R03180, EC 3.5.1.4). Catalysed by amidase: CMV30_12740, CMV30_12770, CMV30_12775, CMV30_12780, CMV30_12785, CMV30_12790, CMV30_12795, CMV30_12830, CMV30_12835, CMV30_12885, CMV30_12890, CMV30_12745, CMV30_12765, CMV30_12805, CMV30_12810, CMV30_12845, CMV30_12850, CMV30_12865, CMV30_12870, CMV30_12875, CMV30_12880.
  Agmatine => N-Carbamoylputrescine. Agmatine + H2O <=> N-Carbamoylputrescine + Ammonia (R01416, EC 3.5.3.12). Catalysed by agmatine deiminase: CMV30_00045.
  N-Carbamoylputrescine => Putrescine. N-Carbamoylputrescine + H2O <=> Putrescine + CO2 + Ammonia (R01152, EC 3.5.1.53). Catalysed by N-carbamoylputrescine amidase: CMV30_00050.
  Creatinine <=> Creatine. Creatinine + H2O <=> Creatine (R01884, EC 3.5.2.10). Catalysed by creatinine amidohydrolase: CMV30_18405.
  L-1-Pyrroline-3-hydroxy-5-carboxylate => Hydroxyproline. Hydroxyproline + NAD+ <=> L-1-Pyrroline-3-hydroxy-5-carboxylate + NADH + H+ (R03291, EC 1.5.1.2). Catalysed by pyrroline-5-carboxylate reductase: CMV30_16355.
  L-1-Pyrroline-3-hydroxy-5-carboxylate => Hydroxyproline. Hydroxyproline + NADP+ <=> L-1-Pyrroline-3-hydroxy-5-carboxylate + NADPH + H+ (R03293, EC 1.5.1.2). Catalysed by pyrroline-5-carboxylate reductase: CMV30_16355.
  L-erythro-4-Hydroxyglutamate => (4R)-4-Hydroxy-2-oxoglutarate. L-erythro-4-Hydroxyglutamate + 2-Oxoglutarate <=> (4R)-4-Hydroxy-2-oxoglutarate + L-Glutamate (R05052, EC 2.6.1.1). Catalysed by aspartate aminotransferase: CMV30_15515.

Modules complete in this genome
  Proline biosynthesis, glutamate => proline (M00015)
